Glyoxylate cycle in Cellulomonas flavigena DSM 20109

Class: Carbohydrate metabolism. Proteins placed by automatic annotation (unreviewed entries).

Sub-pathway: (S)-malate from isocitrate
Step 2 of 2: malate synthase (EC 2.3.3.9). Genes: Cfla_0074 (D5UFN5)
  glyoxylate + acetyl-CoA + H2O = (S)-malate + CoA + H(+) [RHEA:18181]
